Hydrolases: acting on carbon-nitrogen bonds, other than peptide bonds (EC 3.5) in the metabolic network seed_Seed122586_1 of Neisseria meningitidis serogroup B (strain ATCC BAA-335 / MC58)

- Nicotinamide amidohydrolase (rxn00938): nicotinamide + H2O => nicotinate + NH4(+) [cytoplasm]. Genes: peg.2076. EC 3.5.1.19
- N-Succinyl-LL-2,6-diaminoheptanedioate amidohydrolase (rxn01973): succinate + (2S,6S)-2,6-diaminopimelate <=> N-succinyl-(2S,6S)-2,6-diaminopimelate + H2O [cytoplasm]. Genes: peg.1471. EC 3.5.1.18
- R04336 (rxn03012): (S)-2-amino-6-oxoheptanedioate => H(+) + (S)-2,3,4,5-tetrahydrodipicolinate + H2O [cytoplasm]. EC 3.5.99, 3.5.99.-
- 1-(5-phospho-D-ribosyl)-AMP 1,6-hydrolase (rxn02835): 1-(5-phospho-beta-D-ribosyl)-5-[(5-phospho-beta-D-ribosylamino)methylideneamino]imidazole-4-carboxamide <=> 1-(5-phospho-beta-D-ribosyl)-5'-AMP + H2O [cytoplasm]. Genes: peg.581 and peg.604. EC 3.5.4.19
- dCTP aminohydrolase (rxn01672): H(+) + dCTP + H2O => dUTP + NH4(+) [cytoplasm]. Genes: peg.824. EC 3.5.4.13
- IMP 1,2-hydrolase (decyclizing) (rxn00832): IMP + H2O <=> 5-formamido-1-(5-phospho-D-ribosyl)imidazole-4-carboxamide [cytoplasm]. Genes: peg.954. EC 3.5.4.10, 2.1.2.3
- 5,10-Methenyltetrahydrofolate 5-hydrolase (decyclizing) (rxn01211): (6R)-10-formyltetrahydrofolate + H(+) <=> (6R)-5,10-methenyltetrahydrofolate + H2O [cytoplasm]. Genes: peg.2241 or peg.1770. EC 3.5.4.9
- 2,5-Diaminopyrimidine nucleoside triphosphate mutase (rxn03421): 2,5-diamino-6-ribosylamino-4(3H)pyrimidinone 5'-triphosphate <=> 2,5-Diamino-6-(5'-triphosphoryl-3',4'-trihydroxy-2'-oxopentyl)-amino-4-oxopyrimidine [cytoplasm]. Genes: peg.779. EC 3.5.4.16
- GTP 8,9-hydrolase (rxn00302): GTP + 4 H(+) + H2O => Formamidopyrimidine nucleoside triphosphate [cytoplasm]. Genes: peg.779. EC 3.5.4.16
- formamidopyrimidine nucleoside triphosphate amidohydrolase (rxn03419): 2,5-diamino-6-ribosylamino-4(3H)pyrimidinone 5'-triphosphate + H(+) + formate <=> Formamidopyrimidine nucleoside triphosphate + H2O [cytoplasm]. Genes: peg.779. EC 3.5.4.16
- CTP aminohydrolase (rxn00407): CTP + H(+) + H2O => UTP + NH4(+) [cytoplasm]. Genes: peg.824. EC 3.5.4.13
- 2-Amino-4-hydroxy-6-(erythro-1,2,3-trihydroxypropyl) dihydropteridine triphosphate hydrolase (rxn03174): 2,5-Diamino-6-(5'-triphosphoryl-3',4'-trihydroxy-2'-oxopentyl)-amino-4-oxopyrimidine => 7,8-Dihydroneopterin 3'-triphosphate + 3 H(+) + H2O [cytoplasm]. Genes: peg.779. EC 3.5.4.16
- GTP 7,8-8,9-dihydrolase (diphosphate-forming) (rxn00300): GTP + 3 H2O => 2,5-diamino-6-hydroxy-4-(5-phosphoribosylamino)-pyrimidine + diphosphate + 2 H(+) + formate [cytoplasm]. Genes: peg.1211 or peg.1212. EC 3.5.4.25
- 2,5-Diamino-6-hydroxy-4-(5-phosphoribosylamino)-pyrimidine 2-aminohydrolase (rxn02475): 2,5-diamino-6-hydroxy-4-(5-phosphoribosylamino)-pyrimidine + H(+) + H2O => 5-Amino-6--5-phosphoribosylaminouracil + NH4(+) [cytoplasm]. Genes: peg.1748. EC 3.5.4.26
- GTP 7,8-8,9-dihydrolase (rxn00299): GTP + H2O => 7,8-Dihydroneopterin 3'-triphosphate + formate [cytoplasm]. Genes: peg.779. EC 3.5.4.16
- UDP-3-O-[(3R)-3-hydroxymyristoyl]-N-acetylglucosamine amidohydrolase (rxn03146): UDP-3-O-[(3R)-3-hydroxytetradecanoyl]-N-acetyl-alpha-D-glucosamine + H2O <=> UDP-3-O-[(3R)-3-hydroxytetradecanoyl]-alpha-D-glucosamine + acetate [cytoplasm]. Genes: peg.17. EC 3.5.1.108
- L-Asparagine amidohydrolase (rxn00342): L-asparagine + H2O => L-aspartate + NH4(+) [cytoplasm]. Genes: peg.1626. EC 3.5.1.1, 3.4.19.5
- Agmatine amidinohydrolase (rxn00858): urea + putrescine <=> agmatine + H2O [cytoplasm]. Genes: peg.450. EC 3.5.3.11
- urea-1-carboxylate amidohydrolase (rxn00002): urea-1-carboxylate + 3 H(+) + H2O => 2 CO2 + 2 NH4(+) [cytoplasm]. Genes: peg.220 and peg.221. EC 3.5.1.54
- carbamate hydro-lyase (rxn05064): CO2 + NH4(+) <=> 2 H(+) + carbamate [cytoplasm]. EC 3.5.1.110, 4.2.1.104
- (S)-dihydroorotate amidohydrolase (rxn01465): (S)-dihydroorotate + H2O <=> N-carbamoyl-L-aspartate + H(+) [cytoplasm]. Genes: peg.658. EC 3.5.2.3
